Organism: Acinetobacter baumannii. Proteins placed by automatic annotation (unreviewed entries).

Sub-pathway: L-tryptophan from chorismate
Step 1 of 5: anthranilate synthase (EC 4.1.3.27). Genes: trpE (ABUW_3603, A0A0B9W6L1)
  chorismate + L-glutamine = anthranilate + pyruvate + L-glutamate + H(+) [RHEA:21732]
Step 2 of 5: anthranilate phosphoribosyltransferase (EC 2.4.2.18). Genes: trpD (ABUW_1201, V5VCU2), trpD (B9X95_15350, A0A076E9L7)
  N-(5-phospho-beta-D-ribosyl)anthranilate + diphosphate = 5-phospho-alpha-D-ribose 1-diphosphate + anthranilate [RHEA:11768]
Step 3 of 5: phosphoribosylanthranilate isomerase (EC 5.3.1.24). Genes: trpF (G3GBT1), trpF (ABC3229_0005, G9FGC7), trpF (ABUW_0616, A0A090B310)
  N-(5-phospho-beta-D-ribosyl)anthranilate = 1-(2-carboxyphenylamino)-1-deoxy-D-ribulose 5-phosphate [RHEA:21540]
Step 4 of 5: indole-3-glycerol-phosphate synthase (EC 4.1.1.48). Genes: trpC (A0A076EDT7), trpC (ABUW_1200, A0A0D8GL08)
  1-(2-carboxyphenylamino)-1-deoxy-D-ribulose 5-phosphate + H(+) = (1S,2R)-1-C-(indol-3-yl)glycerol 3-phosphate + CO2 + H2O [RHEA:23476]
Step 5 of 5: tryptophan synthase (EC 4.2.1.20). Genes: trpA (ABUW_0622, A0A059ZGV9), trpB1 (ABUW_0617, A0A090B7K5), trpB2 (ABUW_2138, A0A0D5YHW7)
  (1S,2R)-1-C-(indol-3-yl)glycerol 3-phosphate + L-serine = D-glyceraldehyde 3-phosphate + L-tryptophan + H2O [RHEA:10532]

Pathway: L-tryptophan biosynthesis (amino-acid biosynthesis) in Acinetobacter baumannii.
